# Phenylalanine metabolism - Hydrogenobaculum sp. Y04AAS1
KEGG pathway hya00360
Organism: Hydrogenobaculum sp. Y04AAS1 (Prokaryotes > Bacteria > Aquificota > Hydrogenobaculum)
Projected from a reference pathway through KEGG orthologs, so not all of it need apply to this organism.
Class: Metabolism > Amino acid metabolism

Reactions:
Phenylpyruvate <=> L-Phenylalanine. L-Phenylalanine + 2-Oxoglutarate <=> Phenylpyruvate + L-Glutamate (R00694, EC 2.6.1.1, 2.6.1.9). Catalysed by aspartate aminotransferase: HY04AAS1_0429; histidinol-phosphate aminotransferase: HY04AAS1_1136.
